KBase model GCF_000013565.1: genome-scale metabolic model of Jannaschia sp. CCS1

The model has 1190 reactions, 1091 metabolites and 936 genes. Metabolites by compartment: cytosol 1016, extracellular space 75.
The model file names no subsystems; reactions are grouped by the subsystem or pathway that their identifiers have in BiGG, VMH, KEGG or MetaCyc, so a group may be only a fragment of its pathway.

Subsystems (reactions, genes):
- Reactions with no subsystem: 188, 204
- Glycerophospholipid metabolism: 87, 15
- Exchange and demand reactions: 78, 0
- Purine metabolism: 66, 57
- Pyrimidine metabolism: 47, 39
- Transport: 46, 63
- Porphyrin and chlorophyll metabolism: 42, 36
- Fatty acid biosynthesis: 29, 27
- Glycine, serine and threonine metabolism: 28, 39
- Transport, Inner Membrane: 24, 73
- Arginine and proline metabolism: 22, 32
- Glycolysis / Gluconeogenesis: 20, 41
- Phenylalanine, tyrosine and tryptophan biosynthesis: 19, 18
- Fatty acid elongation: 18, 14
- Lipopolysaccharide biosynthesis: 18, 10
- Pentose phosphate pathway: 17, 17
- Valine, leucine and isoleucine degradation: 16, 32
- Cysteine and methionine metabolism: 15, 18
- Oxidative Phosphorylation: 15, 25
- Nicotinate and nicotinamide metabolism: 15, 11
- Ubiquinone and other terpenoid-quinone biosynthesis: 15, 12
- Terpenoid backbone biosynthesis: 14, 8
- Folate biosynthesis: 13, 12
- Alanine, aspartate and glutamate metabolism: 13, 22
- Glyoxylate and dicarboxylate metabolism: 13, 20
- Pantothenate and CoA biosynthesis: 12, 8
- Histidine metabolism: 12, 23
- Citrate cycle (TCA cycle): 11, 13
- Lipopolysaccharide Biosynthesis / Recycling: 10, 0
- Riboflavin metabolism: 9, 7
- Lysine biosynthesis: 9, 6
- Fructose and mannose metabolism: 8, 11
- Vitamin B6 metabolism: 8, 9
- One carbon pool by folate: 8, 7
- Valine, leucine and isoleucine biosynthesis: 8, 8
- Amino sugar and nucleotide sugar metabolism: 8, 11
- Peptidoglycan biosynthesis: 7, 4
- Streptomycin biosynthesis: 7, 11
- Phenylalanine metabolism: 7, 10
- Propanoate metabolism: 7, 7
- Tryptophan metabolism: 7, 6
- Fatty Acid Degradation: 7, 16
- Galactose metabolism: 7, 7
- Pyruvate metabolism: 7, 12
- Glutathione metabolism: 6, 11
- Tyrosine metabolism: 6, 5
- Inositol phosphate metabolism: 6, 7
- Benzoate degradation: 5, 11
- Starch and sucrose metabolism: 5, 5
- Pentose and glucuronate interconversions: 5, 6
- beta-Alanine metabolism: 5, 21
- Alternate Carbon Metabolism: 5, 5
- Inorganic Ion Transport and Metabolism: 5, 9
- Cofactor and Prosthetic Group Biosynthesis: 5, 4
- Thiamine metabolism: 5, 3
- Carotenoid biosynthesis: 3, 1
- Nitrogen metabolism: 3, 4
- Sulfur metabolism: 3, 2
- D-Alanine metabolism: 3, 2
- D-Glutamine and D-glutamate metabolism: 3, 3
- Naphthalene degradation: 3, 1
- Synthesis and degradation of ketone bodies: 3, 6
- Glycerolipid metabolism: 3, 15
- glycerol-3-phosphate to cytochrome bo oxidase electron transfer: 2, 1
- Transport, Vacuolar: 2, 3
- Methane metabolism: 2, 2
- Carbon fixation in photosynthetic organisms: 2, 2
- Aminobenzoate degradation: 2, 8
- superpathway of chorismate metabolism: 2, 1
- Lysine degradation: 2, 2
- Citric Acid Cycle: 2, 8
- adenosylcobalamin biosynthesis II (aerobic): 2, 3
- aerobic respiration I (cytochrome c): 2, 11
- long-chain fatty acid activation: 2, 6
- Lipid A-core biosynthesis (E. coli K-12): 2, 0
- Biosynthesis of siderophore group nonribosomal peptides: 1, 1
- superpathway of (Kdo)2-lipid A biosynthesis: 1, 1
- (aminomethyl)phosphonate degradation: 1, 1
- Cysteine Metabolism: 1, 1
- Polycyclic aromatic hydrocarbon degradation: 1, 1
- Purine and Pyrimidine Biosynthesis: 1, 1
- Cyanoamino acid metabolism: 1, 2
- Vitamin B12 metabolism: 1, 1
- catechol degradation to beta-ketoadipate: 1, 1
- superpathway of phospholipid biosynthesis I (bacteria): 1, 2
- Peptidoglycan Metabolism: 1, 1
- superoxide radicals degradation: 1, 1
- choline-O-sulfate degradation: 1, 1
- Taurine and hypotaurine metabolism: 1, 1
- Dioxin degradation: 1, 1
- Oxidoreduction of electron transfer metabolites: 1, 15
- rubber biosynthesis: 1, 1
- Alanine and Aspartate Metabolism: 1, 3
- Lipids: 1, 1
- heterolactic fermentation: 1, 1
- ATP biosynthesis: 1, 7
- Biotin metabolism: 1, 1
- Butanoate metabolism: 1, 6
- acetoin degradation: 1, 1
- Selenocompound metabolism: 1, 1
- L-methionine salvage from L-homocysteine: 1, 2
- pyruvate fermentation to hexanol (engineered): 1, 1
- pyruvate to cytochrome bo oxidase electron transfer: 1, 1
- L-valine degradation I: 1, 1
- Valine, leucine, and isoleucine metabolism: 1, 5
- Carbon fixation pathways in prokaryotes: 1, 8
- superpathway of cytosolic glycolysis (plants), pyruvate dehydrogenase and TCA cycle: 1, 3
- Channel-type facilitator: 1, 5
- Styrene degradation: 1, 1
- trehalose biosynthesis I: 1, 1
- Inositol Metabolism: 1, 1
- Nucleotide Metabolism: 1, 1
- superpathway of histidine, purine, and pyrimidine biosynthesis: 1, 1
- Transport, Outer Membrane Porin: 1, 3
- pentose phosphate pathway (oxidative branch) I: 1, 1
- Fatty acid activation: 1, 6
- L-leucine degradation I: 1, 0
- Transport, extracellular: 1, 0
- Threonine and Lysine Metabolism: 1, 0
- L-lysine biosynthesis I: 1, 0
- Teichoic acid biosynthesis: 1, 0
- Fatty acid synthesis: 1, 0

Biomass reaction GramNegativeBiomass auto biomass: 35.5403 H2O + 40.1102 ATP + 0.00309647 NAD + 0.00309647 NADP + 0.00309647 CoA + 0.00309647 FAD + 0.00309647 Pyridoxal phosphate + 0.00309647 S-Adenosyl-L-methionine + 0.219088 L-Glutamate + 0.00309647 Heme + 0.00309647 Mn2+ + 0.50987 Glycine + 0.00309647 Zn2+ + 0.427934 L-Alanine + 0.135407 GTP + 0.285438 L-Lysine + 0.200831 L-Aspartate + 0.00309647 GSH + 0.00309647 Sulfate + 0.246697 L-Arginine + 0.0841036 CTP + 0.219088 L-Glutamine + 0.179456 L-Serine + 0.00309647 TPP + 0.00309647 Cu2+ + 0.127801 L-Methionine + 0.0908319 UTP + 0.00309647 Ca2+ + 0.0472019 L-Tryptophan + 0.154519 L-Phenylalanine + 0.120677 L-Tyrosine + 0.0761465 L-Cysteine + 0.00309647 Tetrahydrofolate + 0.00309647 Cl- + 0.375389 L-Leucine + 0.0121101 dATP + 0.00309647 Putrescine + 0.0792636 L-Histidine + 0.184355 L-Proline + 0.200831 L-Asparagine + 0.00309647 Co2+ + 0.352233 L-Valine + 0.211073 L-Threonine + 0.00309647 Calomide + 0.00309647 10-Formyltetrahydrofolate + 0.00309647 K+ + 0.00309647 Riboflavin + 0.0199272 dGTP + 0.00309647 Mg + 0.00309647 Spermidine + 0.241799 L-Isoleucine + 0.00309647 5-Methyltetrahydrofolate + 0.0199272 dCTP + 0.0121101 TTP + 0.00309647 Siroheme + 0.0250106 Bactoprenyl diphosphate + 0.00309647 Fe2+ + 0.00309647 fe3 + 0.00309647 ACP + 0.00309647 2-Demethylmenaquinone 8 + 0.0250106 core oligosaccharide lipid A + 0.00309647 Menaquinone 8 + 0.010648 phosphatidylethanolamine dioctadecanoyl + 0.010648 Phosphatidylglycerol dioctadecanoyl + 0.00309647 Ubiquinone-8 + 0.0250106 Peptidoglycan polymer (n subunits) + 0.010648 Diisoheptadecanoylphosphatidylethanolamine + 0.010648 Dianteisoheptadecanoylphosphatidylethanolamine + 0.010648 Diisoheptadecanoylphosphatidylglycerol + 0.010648 Dianteisoheptadecanoylphosphatidylglycerol + 0.010648 Stearoylcardiolipin (B. subtilis) + 0.010648 Isoheptadecanoylcardiolipin (B. subtilis) + 0.010648 Anteisoheptadecanoylcardiolipin (B. subtilis) + Protein biosynthesis + DNA replication + RNA transcription => 40 ADP + 39.9969 Phosphate + 0.484593 PPi + 40 H+ + 0.00309647 Dimethylbenzimidazole + 0.00309647 Cobinamide + Biomass + 0.00309647 apo-ACP + 0.0250106 Peptidoglycan polymer (n-1 subunits)